Glycine biosynthesis in Kocuria rosea subsp. polaris

Class: Amino-acid biosynthesis. Proteins placed by automatic annotation (unreviewed entries).

Sub-pathway: glycine from L-serine
Step 1 of 1: glycine hydroxymethyltransferase (EC 2.1.2.1). Genes: glyA (GY22_10225, A0A0A6VQU0), glyA (GY22_01245, A0A0A6YDD4)
  (6R)-5,10-methylene-5,6,7,8-tetrahydrofolate + glycine + H2O = (6S)-5,6,7,8-tetrahydrofolate + L-serine [RHEA:15481]
